Phospholipid metabolism in Falsirhodobacter algicola

Class: Lipid metabolism. Proteins placed by automatic annotation (unreviewed entries).

Member: acyl phosphate:glycerol-3-phosphate acyltransferase (EC 2.3.1.275). Genes: plsY (GR316_10395, A0A8J8MUH0)
  an acyl phosphate + sn-glycerol 3-phosphate = a 1-acyl-sn-glycero-3-phosphate + phosphate [RHEA:34075]
Member: phosphate acyltransferase (EC 2.3.1.274). Genes: plsX (GR316_04535, A0A8J8MRW0)
  a fatty acyl-[ACP] + phosphate = an acyl phosphate + holo-[ACP] [RHEA:42292]
